A KEGG organism pathway
Organism: Anopheles stephensi (Asian malaria mosquito) (Eukaryotes > Animals > Insects > Diptera)
Projected from a reference pathway through KEGG orthologs, so not all of it need apply to this organism.

Interactions and regulation (reference wiring, genes placed by orthology):
  Actbeta activates tkv/sax.
  tkv/sax activates Mad by phosphorylation.
  tkv/sax binds wit and fra.
  118513854 [GREM] inhibits 118506153 [BMP7]/118507985 [BMP7].
  118506153 [BMP7]/118507985 [BMP7] activates wit.
  sog inhibits 118506153 [BMP7]/118507985 [BMP7].
  Mad activates Med.
  The complex of Med + Mad induces expression of emc.
  rl inhibits Mad and 118513450 [SMAD3].
  118513450 [SMAD3] activates Med.
  118507298 [TMEM53]/118507299 [TMEM53]/118510612 [TMEM53] inhibits Mad.
  MAN1 inhibits Mad and 118513450 [SMAD3].
  babo activates 118513450 [SMAD3] by phosphorylation.
  Smurf inhibits babo.
  Sara dissociates from 118513450 [SMAD3].
  The complex of Med + 118513450 [SMAD3] activates the complex of Dp + 118509639 [RBL1].
  The complex of Dp + 118509639 [RBL1] represses expression of Myc.
  The complex of 118511765 [SKP1] + Cul1 + 118509359 [RBX1] inhibits 118513450 [SMAD3].
  The complex of HDAC1 + Sin3A inhibits Med.
  118514210 [TGIF1] inhibits 118513450 [SMAD3].
  Actbeta activates put.
  sax activates 118513450 [SMAD3] by phosphorylation.
  Rho1 activates 118510438 [ROCK1].
  mts/Pp2A-29B activates S6k by dephosphorylation.

Genes:
  sog (118502887): dorsal-ventral patterning protein Sog [K04657]
  118513854: uncharacterized protein LOC118513854 [K23318]
  Actbeta (118517369): inhibin beta chain [K22687]
  118506153: protein 60A-like isoform X1 [K16621]
  118507985: protein 60A-like [K16621]
  loh (118512435): thrombospondin type-1 domain-containing protein 4 [K23377]
  tkv (118510850): bone morphogenetic protein receptor type-1B isoform X1 [K13578; EC 2.7.11.30]
  sax (118510149): activin receptor type-1 isoform X1 [K04675; EC 2.7.11.30]
  wit (118512843): uncharacterized protein LOC118512843 [K04671; EC 2.7.11.30]
  fra (118510476): neogenin isoform X1 [K06766]
  babo (118513208): TGF-beta receptor type-1 isoform X1 [K04674; EC 2.7.11.30]
  put (118517492): activin receptor type-2A [K13596; EC 2.7.11.30]
  Mad (118512524): protein mothers against dpp isoform X1 [K04676]
  118513450: mothers against decapentaplegic homolog 3-like [K23605]
  Med (118507681): mothers against decapentaplegic homolog 4 isoform X1 [K04501]
  Smurf (118508178): E3 ubiquitin-protein ligase Smurf1 [K04678; EC 2.3.2.26]
  Sara (118506877): zinc finger FYVE domain-containing protein 9 [K04679]
  118509359: RING-box protein 1A [K03868; EC 2.3.2.32]
  Cul1 (118513833): cullin-1 [K03347]
  118511765: S-phase kinase-associated protein 1-like [K03094]
  rl (118512570): mitogen-activated protein kinase 1 [K04371; EC 2.7.11.24]
  118507298: transmembrane protein 53-like isoform X1 [K28359]
  118507299: uncharacterized protein LOC118507299 [K28359]
  118510612: transmembrane protein 53-B [K28359]
  MAN1 (118512996): inner nuclear membrane protein Man1 [K19410]
  Rho1 (118511549): ras-like GTP-binding protein Rho1 isoform X1 [K04513]
  118510438: rho-associated protein kinase 1 isoform X1 [K04514; EC 2.7.11.39]
  Pp2A-29B (118513249): serine/threonine-protein phosphatase PP2A 65 kDa regulatory subunit isoform X1 [K03456]
  mts (118511118): serine/threonine-protein phosphatase PP2A [K04382; EC 3.1.3.16]
  S6k (118510540): ribosomal protein S6 kinase beta-2 [K04688; EC 2.7.11.1]
  emc (118508924): protein extra-macrochaetae [K17696]
  118509639: retinoblastoma family protein-like isoform X1 [K04681]
  Dp (118517697): uncharacterized protein LOC118517697 [K04683]
  nej (118509015): CREB-binding protein isoform X1 [K04498; EC 2.3.1.48]
  Sin3A (118514103): uncharacterized protein LOC118514103 isoform X1 [K11644]
  HDAC1 (118509836): histone deacetylase HDAC1 [K06067; EC 3.5.1.98]
  118514210: uncharacterized protein LOC118514210 isoform X1 [K19383]
  Myc (118510267): uncharacterized protein LOC118510267 [K04377]

Compounds on the reference map, across all species:
Fe3+

Name of this pathway: TGF-beta signaling pathway - Anopheles stephensi (Asian malaria mosquito)
KEGG pathway aste04350
Class: Environmental Information Processing > Signal transduction

The transforming growth factor-beta (TGF-beta) family members, which include TGF-betas, activins and bone morphogenetic proteins (BMPs), are structurally related secreted cytokines found in species ranging from worms and insects to mammals. A wide spectrum of cellular functions such as proliferation, apoptosis, differentiation and migration are regulated by TGF-beta family members. TGF-beta family member binds to the Type II receptor and recruits Type I, whereby Type II receptor phosphorylates and activates Type I. The Type I receptor, in turn, phosphorylates receptor-activated Smads ( R-Smads: Smad1, Smad2, Smad3, Smad5, and Smad8). Once phosphorylated, R-Smads associate with the co-mediator Smad, Smad4, and the heteromeric complex then translocates into the nucleus. In the nucleus, Smad complexes activate specific genes through cooperative interactions with other DNA-binding and coactivator (or co-repressor) proteins.

Related pathways:
  Ubiquitin mediated proteolysis
